One subsystem of AGORA2 Noviherbaspirillum massiliense JC206, a genome-scale metabolic model of Noviherbaspirillum massiliense JC206, version 2.01: 9 reactions and 13 genes.
Reactions are grouped by the subsystem they have in other AGORA2 strains.

1. Alanine Racemase, EC 5.1.1.1
   L-alanine ⇌ D-alanine  (cytoplasm)
   Genes: Noviherbaspirillum_massiliense_JC206.RAST.CDS.1544

2. D-alanine--D-alanine ligase (EC 6.3.2.4)
   2 D-alanine + ATP → ADP + D-Alanyl-D-alanine + proton + hydrogenphosphate  (cytoplasm)

3. D-Amino acid dehydrogenase, EC 1.4.99.1
   D-alanine + Flavin adenine dinucleotide oxidized + Water → Flavin adenine dinucleotide reduced + Ammonium + Pyruvate  (cytoplasm)
   Genes: Noviherbaspirillum_massiliense_JC206.RAST.CDS.4150 or Noviherbaspirillum_massiliense_JC206.RAST.CDS.1560 or Noviherbaspirillum_massiliense_JC206.RAST.CDS.2333

4. ala-L[c]:3-oxopropanoate aminotransferase, EC 2.6.1.18
   2-methyl-3-oxopropanoate + L-alanine ⇌ (S)-3-aminoisobutyric acid + Pyruvate  (cytoplasm)
   Genes: Noviherbaspirillum_massiliense_JC206.RAST.CDS.994

5. Argininosuccinate Lyase, EC 4.3.2.1
   N(omega)-(L-Arginino)succinate ⇌ L-arginine + Fumarate  (cytoplasm)
   Genes: Noviherbaspirillum_massiliense_JC206.RAST.CDS.2133

6. Argininosuccinate Synthase, EC 6.3.4.5
   L-aspartate + ATP + L-citrulline → AMP + N(omega)-(L-Arginino)succinate + proton + Diphosphate  (cytoplasm)
   Genes: Noviherbaspirillum_massiliense_JC206.RAST.CDS.2218

7. Asparagine Synthase (Glutamine-Hydrolysing), EC 6.3.5.4
   L-aspartate + ATP + L-glutamine + Water → AMP + L-asparagine + L-glutamate + proton + Diphosphate  (cytoplasm)
   Genes: Noviherbaspirillum_massiliense_JC206.RAST.CDS.2567 or Noviherbaspirillum_massiliense_JC206.RAST.CDS.3909

8. L-Asparagine Amidohydrolase / Cyanoamino Acid Metabolism / Nitrogen Metabolism Ec:3.5.1.1 Ec:3.5.1.38
   L-asparagine + Water → L-aspartate + Ammonium  (cytoplasm)
   Genes: Noviherbaspirillum_massiliense_JC206.RAST.CDS.3580

9. Aspartate Transaminase, EC 2.6.1.1
   2-Oxoglutarate + L-aspartate ⇌ L-glutamate + Oxaloacetate  (cytoplasm)
   Genes: Noviherbaspirillum_massiliense_JC206.RAST.CDS.1344 or Noviherbaspirillum_massiliense_JC206.RAST.CDS.1768 or Noviherbaspirillum_massiliense_JC206.RAST.CDS.1143

Subsystem: Alanine and aspartate metabolism